Steroid hormone biosynthesis - Hipposideros armiger (great roundleaf bat)
KEGG pathway hai00140
Organism: Hipposideros armiger (great roundleaf bat) (Eukaryotes > Animals > Mammals > Chiroptera)
Projected from a reference pathway through KEGG orthologs, so not all of it need apply to this organism.
Class: Metabolism > Lipid metabolism

Steroid hormones derived from cholesterol are a class of biologically active compounds in vertebrates. The cholesterol side-chain cleavage enzyme CYP11A1 catalyzes conversion of cholesterol, a C27 compound, to the first C21 steroid, pregnenolone, which is converted by a bifunctional enzyme complex to the gestagen hormone, progesterone. Pregnenolone and progesterone are the starting materials for the three groups of steroids: C21 steroids of glucocorticoids and mineralocorticoids, C19 steroids of androgens, and C18 steroids of estrogens. (i) Progesterone is converted by hydroxylations at carbons 21 and 11 to corticosterone, which is further modified by hydroxylation and oxydoreduction at carbon 18 to yield aldosterone, a mineralcorticoid. Cortisol, the main glucocorticoid, is formed from 17alpha-hydroxyprogesterone with 11-deoxycortisol as an intermediate. (ii) Male hormone testosterone is formed from pregnenolone by two pathways, delta5 pathway via dehydroepiandrosterone and delta4 pathway via androstenedione. The enzyme CYP17A1 is responsible for the 17,20 lyase and 17alpha-hydroxylase activities in respective pathways. (iii) Female hormones estrone and estradiol are formed from testosterone and 4-androstene-3,17-dione by oxidative removal of the C19 methyl group and subsequent aromatization of ring A. In addition to these three groups, recent studies show that there is another group, termed neurosteroids, synthesized in the brain rather than the peripheral endocrine gland.

Steroid hormone biosynthesis, cholesterol => pregnenolone => progesterone (module M00107, complete in this genome):
Step 1: Cholesterol => 20alpha-Hydroxycholesterol. Cholesterol + Oxygen + 2 H+ + 2 Reduced adrenal ferredoxin <=> 20alpha-Hydroxycholesterol + H2O + 2 Oxidized adrenal ferredoxin (R01454, EC 1.14.15.6). Catalysed by cholesterol monooxygenase (side-chain-cleaving): CYP11A1 (109396248).
Step 2: 20alpha-Hydroxycholesterol => 20alpha,22beta-Dihydroxycholesterol. 20alpha-Hydroxycholesterol + Oxygen + 2 Reduced adrenal ferredoxin + 2 H+ <=> 20alpha,22beta-Dihydroxycholesterol + H2O + 2 Oxidized adrenal ferredoxin (R04854, EC 1.14.15.6). Catalysed by cholesterol monooxygenase (side-chain-cleaving): CYP11A1.
Step 3: From the substrate of step 1: Cholesterol => 22(R)-Hydroxycholesterol. Cholesterol + Oxygen + 2 Reduced adrenal ferredoxin + 2 H+ <=> 22(R)-Hydroxycholesterol + H2O + 2 Oxidized adrenal ferredoxin (R02723, EC 1.14.15.6). Catalysed by cholesterol monooxygenase (side-chain-cleaving): CYP11A1.
Step 4: 22(R)-Hydroxycholesterol => 20alpha,22beta-Dihydroxycholesterol. 22(R)-Hydroxycholesterol + Oxygen + 2 Reduced adrenal ferredoxin + 2 H+ <=> 20alpha,22beta-Dihydroxycholesterol + H2O + 2 Oxidized adrenal ferredoxin (R04855, EC 1.14.15.6). Catalysed by cholesterol monooxygenase (side-chain-cleaving): CYP11A1.
Step 5: 20alpha,22beta-Dihydroxycholesterol => Pregnenolone. 20alpha,22beta-Dihydroxycholesterol + Oxygen + 2 Reduced adrenal ferredoxin + 2 H+ <=> 4-Methylpentanal + Pregnenolone + 2 H2O + 2 Oxidized adrenal ferredoxin (R03933, EC 1.14.15.6). Catalysed by cholesterol monooxygenase (side-chain-cleaving): CYP11A1.
Step 6: Pregnenolone <=> Progesterone. Pregnenolone + NAD+ <=> Progesterone + NADH + H+ (R02216, EC 1.1.1.145, 5.3.3.1). Catalysed by 3beta-hydroxy-Delta5-steroid dehydrogenase / steroid Delta-isomerase: HSD3B2 (109389868).

C19/C18-Steroid hormone biosynthesis, pregnenolone => androstenedione => estrone (module M00110, complete in this genome):
Step 1: Pregnenolone => 17alpha-Hydroxypregnenolone. Pregnenolone + [Reduced NADPH---hemoprotein reductase] + Oxygen <=> 17alpha-Hydroxypregnenolone + [Oxidized NADPH---hemoprotein reductase] + H2O (R03783, EC 1.14.14.19). Catalysed by steroid 17alpha-monooxygenase / 17alpha-hydroxyprogesterone deacetylase: CYP17A1 (109379659).
Step 2: 17alpha-Hydroxypregnenolone => Dehydroepiandrosterone. 17alpha-Hydroxypregnenolone + [Reduced NADPH---hemoprotein reductase] + Oxygen <=> Dehydroepiandrosterone + Acetate + [Oxidized NADPH---hemoprotein reductase] + H2O (R08517, EC 1.14.14.32). Catalysed by steroid 17alpha-monooxygenase / 17alpha-hydroxyprogesterone deacetylase: CYP17A1.
Step 3: Dehydroepiandrosterone => Androstenedione. Dehydroepiandrosterone + NAD+ <=> Androstenedione + NADH + H+ (R01837, EC 1.1.1.145, 5.3.3.1). Catalysed by 3beta-hydroxy-Delta5-steroid dehydrogenase / steroid Delta-isomerase: HSD3B2.
Step 4: Androstenedione => 19-Hydroxyandrost-4-ene-3,17-dione. Androstenedione + [Reduced NADPH---hemoprotein reductase] + Oxygen <=> 19-Hydroxyandrost-4-ene-3,17-dione + [Oxidized NADPH---hemoprotein reductase] + H2O (R01840, EC 1.14.14.14). Catalysed by aromatase: CYP19A1 (109394298).
Step 5: 19-Hydroxyandrost-4-ene-3,17-dione => 19-Oxoandrost-4-ene-3,17-dione. 19-Hydroxyandrost-4-ene-3,17-dione + [Reduced NADPH---hemoprotein reductase] + Oxygen <=> 19-Oxoandrost-4-ene-3,17-dione + [Oxidized NADPH---hemoprotein reductase] + 2 H2O (R04759, EC 1.14.14.14). Catalysed by aromatase: CYP19A1.
Step 6: 19-Oxoandrost-4-ene-3,17-dione => Estrone. 19-Oxoandrost-4-ene-3,17-dione + Oxygen + [Reduced NADPH---hemoprotein reductase] <=> Estrone + Formate + [Oxidized NADPH---hemoprotein reductase] + H2O (R02351, EC 1.14.14.14). Catalysed by aromatase: CYP19A1.

C19-Steroid hormone biosynthesis, pregnenolone => testosterone => dihydrotestosterone (module M00976, complete in this genome):
Step 1: Pregnenolone => 17alpha-Hydroxypregnenolone. Reaction R03783 (CYP17A1), as in step 1 of module M00110.
Step 2: 17alpha-Hydroxypregnenolone => Dehydroepiandrosterone. Reaction R08517 (CYP17A1), as in step 2 of module M00110.
Step 3: Dehydroepiandrosterone => Androstenedione. Reaction R01837 (HSD3B2), as in step 3 of module M00110.
Step 4: Androstenedione <=> Testosterone. Testosterone + NAD+ <=> Androstenedione + NADH + H+ (R01836, EC 1.1.1.239, 1.1.1.51). Catalysed by aldo-keto reductase family 1 member C3: 109378613; 17beta-estradiol 17-dehydrogenase / 3alpha(17beta)-hydroxysteroid dehydrogenase (NAD+): HSD17B2 (109378375); 17beta-estradiol 17-dehydrogenase / 3alpha(17beta)-hydroxysteroid dehydrogenase (NAD+) / 3-oxoacyl-[acyl-carrier protein] reductase alpha subunit: HSD17B8 (109392392). Alternatively: Testosterone + NADP+ <=> Androstenedione + NADPH + H+ (R01838, EC 1.1.1.51, 1.1.1.64). Catalysed by aldo-keto reductase family 1 member C3: 109378613; testosterone 17beta-dehydrogenase (NADP+): HSD17B3 (109371900).
Step 5: Testosterone => Dihydrotestosterone. Dihydrotestosterone + NADP+ <=> Testosterone + NADPH + H+ (R02497, EC 1.3.1.22). Catalysed by 3-oxo-5-alpha-steroid 4-dehydrogenase 1: SRD5A1 (109376001); 3-oxo-5-alpha-steroid 4-dehydrogenase 2: SRD5A2 (109388788); 3-oxo-5-alpha-steroid 4-dehydrogenase 3 / polyprenol reductase: SRD5A3 (109381825).

C21-Steroid hormone biosynthesis, progesterone => cortisol/cortisone (module M00109, complete in this genome):
Step 1: Progesterone => 17alpha-Hydroxyprogesterone. Progesterone + [Reduced NADPH---hemoprotein reductase] + Oxygen <=> 17alpha-Hydroxyprogesterone + [Oxidized NADPH---hemoprotein reductase] + H2O (R02211, EC 1.14.14.19). Catalysed by steroid 17alpha-monooxygenase / 17alpha-hydroxyprogesterone deacetylase: CYP17A1.
Step 2: 17alpha-Hydroxyprogesterone => 11-Deoxycortisol. 17alpha-Hydroxyprogesterone + [Reduced NADPH---hemoprotein reductase] + Oxygen <=> 11-Deoxycortisol + [Oxidized NADPH---hemoprotein reductase] + H2O (R03326, EC 1.14.14.16). Catalysed by steroid 21-monooxygenase: CYP21A2 (109373090).
Step 3: 11-Deoxycortisol => Cortisol. 11-Deoxycortisol + 2 Reduced ferredoxin + Oxygen + 2 H+ <=> Cortisol + 2 Oxidized ferredoxin + H2O (R02843, EC 1.14.15.4). Catalysed by steroid 11beta-monooxygenase: 109390820.
Step 4: Cortisol => Cortisone. Cortisol + NAD+ <=> Cortisone + NADH + H+ (R02834, EC 1.1.1.-). Catalysed by corticosteroid 11-beta-dehydrogenase isozyme 2: HSD11B2 (109388643). Alternatively: Cortisol + NADP+ <=> Cortisone + NADPH + H+ (R02836, EC 1.1.1.146). Catalysed by corticosteroid 11-beta-dehydrogenase isozyme 1: HSD11B1L (109388583).

C19-Steroid hormone biosynthesis (androgen backdoor pathway), pregnenolone => androsterone => dihydrotestosterone (module M00977, partly present):
Step 1: Pregnenolone => 17alpha-Hydroxypregnenolone. Reaction R03783 (CYP17A1), as in step 1 of module M00110.
Step 2: 17alpha-Hydroxypregnenolone <=> 17alpha-Hydroxyprogesterone. 17alpha-Hydroxypregnenolone + NAD+ <=> 17alpha-Hydroxyprogesterone + NADH + H+ (R03327, EC 1.1.1.145, 5.3.3.1). Catalysed by 3beta-hydroxy-Delta5-steroid dehydrogenase / steroid Delta-isomerase: HSD3B2.
Step 3: 17alpha-Hydroxyprogesterone => 5alpha-Pregnan-17alpha-ol-3,20-dione. 5alpha-Pregnan-17alpha-ol-3,20-dione + NADP+ <=> 17alpha-Hydroxyprogesterone + NADPH + H+ (R13215, EC 1.3.1.22). Catalysed by 3-oxo-5-alpha-steroid 4-dehydrogenase 1: SRD5A1.
Step 4: 5alpha-Pregnan-17alpha-ol-3,20-dione => 5alpha-Pregnane-3alpha,17alpha-diol-20-one. Reaction R13216 or R13217. No gene is listed for this step.
Step 5: 5alpha-Pregnane-3alpha,17alpha-diol-20-one => Androsterone. 5alpha-Pregnane-3alpha,17alpha-diol-20-one + [Reduced NADPH---hemoprotein reductase] + Oxygen <=> Androsterone + Acetate + [Oxidized NADPH---hemoprotein reductase] + H2O (R13218, EC 1.14.14.32). Catalysed by steroid 17alpha-monooxygenase / 17alpha-hydroxyprogesterone deacetylase: CYP17A1.
Step 6: Androsterone => Androstan-3alpha,17beta-diol. Androstan-3alpha,17beta-diol + NAD+ <=> Androsterone + NADH + H+ (R13039, EC 1.1.1.51, 1.1.1.-). Catalysed by aldo-keto reductase family 1 member C3: 109378613; hydroxysteroid 17beta dehydrogenase 11: HSD17B11 (109396349). Alternatively: Androsterone + NADPH + H+ <=> Androstan-3alpha,17beta-diol + NADP+ (R13219, EC 1.1.1.51, 1.1.1.64). Catalysed by aldo-keto reductase family 1 member C3: 109378613; testosterone 17beta-dehydrogenase (NADP+): HSD17B3.
Step 7: Androstan-3alpha,17beta-diol <=> Dihydrotestosterone. Androstan-3alpha,17beta-diol + NAD+ <=> Dihydrotestosterone + NADH + H+ (R04330, EC 1.1.1.-). Catalysed by 11-cis-retinol dehydrogenase / 3alpha-hydroxysteroid dehydrogenase: RDH5 (109396898); retinol dehydrogenase / 3alpha-hydroxysteroid dehydrogenase: DHRS9 (109390304).

C21-Steroid hormone biosynthesis, progesterone => corticosterone/aldosterone (module M00108, partly present):
Step 1: Progesterone => 11-Deoxycorticosterone. Progesterone + [Reduced NADPH---hemoprotein reductase] + Oxygen <=> 11-Deoxycorticosterone + [Oxidized NADPH---hemoprotein reductase] + H2O (R02213, EC 1.14.14.16). Catalysed by steroid 21-monooxygenase: CYP21A2.
Step 2: 11-Deoxycorticosterone => Corticosterone. 11-Deoxycorticosterone + 2 Reduced ferredoxin + Oxygen + 2 H+ <=> Corticosterone + 2 Oxidized ferredoxin + H2O (R03851, EC 1.14.15.4). Catalysed by steroid 11beta-monooxygenase: 109390820.
Step 3: Corticosterone => 18-Hydroxycorticosterone. Reaction R03262. No gene is listed for this step.
Step 4: 18-Hydroxycorticosterone => Aldosterone. Reaction R03263. No gene is listed for this step.

Further reactions:
* Pregnenolone => 21-Hydroxypregnenolone. Pregnenolone + [Reduced NADPH---hemoprotein reductase] + Oxygen <=> 21-Hydroxypregnenolone + [Oxidized NADPH---hemoprotein reductase] + H2O (R03784, EC 1.14.14.16). Catalysed by steroid 21-monooxygenase: CYP21A2.
* 21-Hydroxypregnenolone => 11-Deoxycorticosterone. 21-Hydroxypregnenolone + NAD+ <=> 11-Deoxycorticosterone + NADH + H+ (R04163, EC 1.1.1.145, 5.3.3.1). Catalysed by 3beta-hydroxy-Delta5-steroid dehydrogenase / steroid Delta-isomerase: HSD3B2.
* 11-Deoxycorticosterone => 5alpha-Dihydrodeoxycorticosterone. 11-Deoxycorticosterone + NADPH + H+ <=> 5alpha-Dihydrodeoxycorticosterone + NADP+ (R08954, EC 1.3.1.22). Catalysed by 3-oxo-5-alpha-steroid 4-dehydrogenase 1: SRD5A1; 3-oxo-5-alpha-steroid 4-dehydrogenase 2: SRD5A2; 3-oxo-5-alpha-steroid 4-dehydrogenase 3 / polyprenol reductase: SRD5A3.
* 5alpha-Dihydrodeoxycorticosterone => Allotetrahydrodeoxycorticosterone. 5alpha-Dihydrodeoxycorticosterone + NADPH + H+ <=> Allotetrahydrodeoxycorticosterone + NADP+ (R08955, EC 1.1.1.213). Catalysed by aldo-keto reductase family 1 member C3: 109378613.
* Pregnenolone => 3beta-Hydroxypregn-5-en-20-one sulfate. Pregnenolone + Sulfate <=> 3beta-Hydroxypregn-5-en-20-one sulfate + H2O (R08942, EC 3.1.6.2). Catalysed by steryl-sulfatase: STS (109371890).
* Pregnenolone => 7alpha-Hydroxypregnenolone. Pregnenolone + NADPH + H+ + Oxygen <=> 7alpha-Hydroxypregnenolone + NADP+ + H2O (R08943, EC 1.14.14.29). Catalysed by 25/26-hydroxycholesterol 7alpha-hydroxylase: CYP7B1 (109394857).
* Pregnenolone => 3beta-Hydroxypregn-5-en-20-one sulfate. Pregnenolone + 3'-Phosphoadenylyl sulfate <=> 3beta-Hydroxypregn-5-en-20-one sulfate + Adenosine 3',5'-bisphosphate (R08978, EC 2.8.2.2). Catalysed by alcohol sulfotransferase: SULT2B1 (109391113).
* 17alpha-Hydroxypregnenolone => 17alpha,21-Dihydroxypregnenolone. 17alpha-Hydroxypregnenolone + [Reduced NADPH---hemoprotein reductase] + Oxygen <=> 17alpha,21-Dihydroxypregnenolone + [Oxidized NADPH---hemoprotein reductase] + H2O (R04675, EC 1.14.14.16). Catalysed by steroid 21-monooxygenase: CYP21A2.
* 17alpha,21-Dihydroxypregnenolone => 11-Deoxycortisol. 11-Deoxycortisol + H+ + NADH <=> 17alpha,21-Dihydroxypregnenolone + NAD+ (R04849, EC 1.1.1.145, 5.3.3.1). Catalysed by 3beta-hydroxy-Delta5-steroid dehydrogenase / steroid Delta-isomerase: HSD3B2.
* 17alpha,21-Dihydroxypregnenolone => 11beta,17alpha,21-Trihydroxypregnenolone. 17alpha,21-Dihydroxypregnenolone + 2 Reduced ferredoxin + Oxygen + 2 H+ <=> 11beta,17alpha,21-Trihydroxypregnenolone + 2 Oxidized ferredoxin + H2O (R04850, EC 1.14.15.4). Catalysed by steroid 11beta-monooxygenase: 109390820.
* 11beta,17alpha,21-Trihydroxypregnenolone => Cortisol. Cortisol + H+ + NADH <=> 11beta,17alpha,21-Trihydroxypregnenolone + NAD+ (R02840, EC 1.1.1.145, 5.3.3.1). Catalysed by 3beta-hydroxy-Delta5-steroid dehydrogenase / steroid Delta-isomerase: HSD3B2.
* Cortisol => Dihydrocortisol. Dihydrocortisol + NADP+ <=> Cortisol + NADPH + H+ (R02841, EC 1.3.1.3). Catalysed by 3-oxo-5-beta-steroid 4-dehydrogenase: AKR1D1 (109388534).
* 11beta-Hydroxyandrost-4-ene-3,17-dione => Adrenosterone. 11beta-Hydroxyandrost-4-ene-3,17-dione + NADP+ <=> Adrenosterone + NADPH + H+ (R04758, EC 1.1.1.146). Catalysed by corticosteroid 11-beta-dehydrogenase isozyme 1: HSD11B1L.
* 11beta-Hydroxyandrost-4-ene-3,17-dione => 11beta,17beta-Dihydroxy-4-androsten-3-one. 11beta,17beta-Dihydroxy-4-androsten-3-one + NAD+ <=> 11beta-Hydroxyandrost-4-ene-3,17-dione + NADH + H+ (R08945, EC 1.1.1.62). Catalysed by 17beta-estradiol 17-dehydrogenase: HSD17B1 (109395793); 17beta-estradiol 17-dehydrogenase / very-long-chain 3-oxoacyl-CoA reductase: HSD17B12 (109391968); 17beta-estradiol 17-dehydrogenase / 3alpha(17beta)-hydroxysteroid dehydrogenase (NAD+): HSD17B2; 17beta-estradiol 17-dehydrogenase / 3alpha(17beta)-hydroxysteroid dehydrogenase (NAD+) / 3-oxoacyl-[acyl-carrier protein] reductase alpha subunit: HSD17B8; 17beta-estradiol 17-dehydrogenase / 3beta-hydroxysteroid 3-dehydrogenase: HSD17B7 (109392309).
* 11beta-Hydroxyandrost-4-ene-3,17-dione => 11beta,17beta-Dihydroxy-4-androsten-3-one. 11beta,17beta-Dihydroxy-4-androsten-3-one + NADP+ <=> 11beta-Hydroxyandrost-4-ene-3,17-dione + NADPH + H+ (R08980, EC 1.1.1.62). Catalysed by 17beta-estradiol 17-dehydrogenase: HSD17B1; 17beta-estradiol 17-dehydrogenase / very-long-chain 3-oxoacyl-CoA reductase: HSD17B12; 17beta-estradiol 17-dehydrogenase / 3alpha(17beta)-hydroxysteroid dehydrogenase (NAD+): HSD17B2; 17beta-estradiol 17-dehydrogenase / 3alpha(17beta)-hydroxysteroid dehydrogenase (NAD+) / 3-oxoacyl-[acyl-carrier protein] reductase alpha subunit: HSD17B8; 17beta-estradiol 17-dehydrogenase / 3beta-hydroxysteroid 3-dehydrogenase: HSD17B7.
* 17alpha-Hydroxyprogesterone => 21-Deoxycortisol. 17alpha-Hydroxyprogesterone + 2 Reduced ferredoxin + Oxygen + 2 H+ <=> 21-Deoxycortisol + 2 Oxidized ferredoxin + H2O (R03329, EC 1.14.15.4). Catalysed by steroid 11beta-monooxygenase: 109390820.
* 21-Deoxycortisol => Cortisol. 21-Deoxycortisol + [Reduced NADPH---hemoprotein reductase] + Oxygen <=> Cortisol + [Oxidized NADPH---hemoprotein reductase] + H2O (R02838, EC 1.14.14.16). Catalysed by steroid 21-monooxygenase: CYP21A2.
* 21-Deoxycortisol => 11beta-Hydroxyandrost-4-ene-3,17-dione. 21-Deoxycortisol + [Reduced NADPH---hemoprotein reductase] + Oxygen <=> 11beta-Hydroxyandrost-4-ene-3,17-dione + Acetate + [Oxidized NADPH---hemoprotein reductase] + H2O (R13460, EC 1.14.14.32). Catalysed by steroid 17alpha-monooxygenase / 17alpha-hydroxyprogesterone deacetylase: CYP17A1.
* 17alpha-Hydroxyprogesterone => Androstenedione. 17alpha-Hydroxyprogesterone + [Reduced NADPH---hemoprotein reductase] + Oxygen <=> Androstenedione + Acetate + [Oxidized NADPH---hemoprotein reductase] + H2O (R08518, EC 1.14.14.32). Catalysed by steroid 17alpha-monooxygenase / 17alpha-hydroxyprogesterone deacetylase: CYP17A1.
* Androstenedione => 5beta-Androstane-3,17-dione. 5beta-Androstane-3,17-dione + NADP+ <=> H+ + NADPH + Androstenedione (R01835, EC 1.3.1.3). Catalysed by 3-oxo-5-beta-steroid 4-dehydrogenase: AKR1D1.
* Etiocholanolone => Etiocholan-3alpha-ol-17-one 3-glucuronide. Etiocholanolone + UDP-glucuronate <=> Etiocholan-3alpha-ol-17-one 3-glucuronide + UDP (R04352, EC 2.4.1.17). Catalysed by glucuronosyltransferase: 109375062, 109376175, 109376177, 109376178, 109376179, 109377020, 109377021.
* Androstenedione => 11beta-Hydroxyandrost-4-ene-3,17-dione. 2 Reduced adrenal ferredoxin + Androstenedione + Oxygen + 2 H+ <=> 11beta-Hydroxyandrost-4-ene-3,17-dione + 2 Oxidized adrenal ferredoxin + H2O (R02725, EC 1.14.15.4). Catalysed by steroid 11beta-monooxygenase: 109390820.
* Androstenedione => 5alpha-Androstane-3,17-dione. 5alpha-Androstane-3,17-dione + NADP+ <=> Androstenedione + NADPH + H+ (R10242, EC 1.3.1.22). Catalysed by 3-oxo-5-alpha-steroid 4-dehydrogenase 1: SRD5A1; 3-oxo-5-alpha-steroid 4-dehydrogenase 2: SRD5A2; 3-oxo-5-alpha-steroid 4-dehydrogenase 3 / polyprenol reductase: SRD5A3.
* 5alpha-Androstane-3,17-dione => Androsterone. Androsterone + NAD+ <=> 5alpha-Androstane-3,17-dione + NADH + H+ (R02476, EC 1.1.1.-). Catalysed by 11-cis-retinol dehydrogenase / 3alpha-hydroxysteroid dehydrogenase: RDH5; retinol dehydrogenase / 3alpha-hydroxysteroid dehydrogenase: DHRS9.
* Androsterone => Androsterone glucuronide. Androsterone + UDP-glucuronate <=> Androsterone glucuronide + UDP (R02478, EC 2.4.1.17). Catalysed by glucuronosyltransferase: 109375062, 109376175, 109376177, 109376178, 109376179, 109377020, 109377021.
* 5alpha-Androstane-3,17-dione => Dihydrotestosterone. 5alpha-Androstane-3,17-dione + NADPH + H+ <=> Dihydrotestosterone + NADP+ (R13220, EC 1.1.1.51, 1.1.1.64). Catalysed by aldo-keto reductase family 1 member C3: 109378613; testosterone 17beta-dehydrogenase (NADP+): HSD17B3.
* 5alpha-Androstane-3,17-dione => Dihydrotestosterone. 5alpha-Androstane-3,17-dione + NADH + H+ <=> Dihydrotestosterone + NAD+ (R13221, EC 1.1.1.51). Catalysed by aldo-keto reductase family 1 member C3: 109378613.
* Cholesterol => Cholesterol sulfate. Cholesterol + Sulfate <=> Cholesterol sulfate + H2O (R08941, EC 3.1.6.2). Catalysed by steryl-sulfatase: STS.
* Cholesterol => Cholesterol sulfate. Cholesterol + 3'-Phosphoadenylyl sulfate <=> Cholesterol sulfate + Adenosine 3',5'-bisphosphate (R08977, EC 2.8.2.2). Catalysed by alcohol sulfotransferase: SULT2B1.
* 20alpha-Hydroxycholesterol => 17alpha,20alpha-Dihydroxycholesterol. 20alpha-Hydroxycholesterol + [Reduced NADPH---hemoprotein reductase] + Oxygen <=> 17alpha,20alpha-Dihydroxycholesterol + [Oxidized NADPH---hemoprotein reductase] + H2O (R04853, EC 1.14.14.19). Catalysed by steroid 17alpha-monooxygenase / 17alpha-hydroxyprogesterone deacetylase: CYP17A1.
* 17alpha,20alpha-Dihydroxycholesterol => 4-Methylpentanal + 17alpha-Hydroxypregnenolone. 17alpha,20alpha-Dihydroxycholesterol + 2 Oxygen + 4 H+ + 4 Reduced adrenal ferredoxin <=> 17alpha-Hydroxypregnenolone + 4-Methylpentanal + 3 H2O + 4 Oxidized adrenal ferredoxin (R04676, EC 1.14.15.6). Catalysed by cholesterol monooxygenase (side-chain-cleaving): CYP11A1.
* Progesterone => 5alpha-Pregnane-3,20-dione. 5alpha-Pregnane-3,20-dione + NADP+ <=> Progesterone + NADPH + H+ (R02208, EC 1.3.1.22). Catalysed by 3-oxo-5-alpha-steroid 4-dehydrogenase 1: SRD5A1; 3-oxo-5-alpha-steroid 4-dehydrogenase 2: SRD5A2; 3-oxo-5-alpha-steroid 4-dehydrogenase 3 / polyprenol reductase: SRD5A3.
* 5alpha-Pregnane-3,20-dione => Allopregnanolone. 5alpha-Pregnane-3,20-dione + NADPH + H+ <=> Allopregnanolone + NADP+ (R08957, EC 1.1.1.213). Catalysed by aldo-keto reductase family 1 member C3: 109378613.
* Allopregnanolone => 5alpha-Pregnane-3alpha,17alpha-diol-20-one. Allopregnanolone + [Reduced NADPH---hemoprotein reductase] + Oxygen <=> 5alpha-Pregnane-3alpha,17alpha-diol-20-one + [Oxidized NADPH---hemoprotein reductase] + H2O (R13213, EC 1.14.14.19). Catalysed by steroid 17alpha-monooxygenase / 17alpha-hydroxyprogesterone deacetylase: CYP17A1.
* 5alpha-Pregnan-20alpha-ol-3-one => 5alpha-Pregnane-3alpha,20alpha-diol. 5alpha-Pregnan-20alpha-ol-3-one + NADPH + H+ <=> 5alpha-Pregnane-3alpha,20alpha-diol + NADP+ (R08960, EC 1.1.1.213). Catalysed by aldo-keto reductase family 1 member C3: 109378613.
* 5alpha-Pregnane-3,20-dione => 5alpha-Pregnan-17alpha-ol-3,20-dione. 5alpha-Pregnane-3,20-dione + [Reduced NADPH---hemoprotein reductase] + Oxygen <=> 5alpha-Pregnan-17alpha-ol-3,20-dione + [Oxidized NADPH---hemoprotein reductase] + H2O (R13212, EC 1.14.14.19). Catalysed by steroid 17alpha-monooxygenase / 17alpha-hydroxyprogesterone deacetylase: CYP17A1.
* Progesterone <=> 5beta-Pregnane-3,20-dione. 5beta-Pregnane-3,20-dione + Acceptor <=> Progesterone + Reduced acceptor (R02215, EC 1.3.99.6). Catalysed by 3-oxo-5-beta-steroid 4-dehydrogenase: AKR1D1.
* Progesterone => 11beta-Hydroxyprogesterone. Progesterone + 2 Reduced ferredoxin + Oxygen + 2 H+ <=> 11beta-Hydroxyprogesterone + 2 Oxidized ferredoxin + H2O (R02218, EC 1.14.15.4). Catalysed by steroid 11beta-monooxygenase: 109390820.
* 11beta-Hydroxyprogesterone => Corticosterone. 11beta-Hydroxyprogesterone + [Reduced NADPH---hemoprotein reductase] + Oxygen <=> Corticosterone + [Oxidized NADPH---hemoprotein reductase] + H2O (R03849, EC 1.14.14.16). Catalysed by steroid 21-monooxygenase: CYP21A2.
* Corticosterone => 11-Dehydrocorticosterone. Corticosterone + NAD+ <=> 11-Dehydrocorticosterone + NADH + H+ (R03847, EC 1.1.1.-). Catalysed by corticosteroid 11-beta-dehydrogenase isozyme 2: HSD11B2.
* Corticosterone => 11-Dehydrocorticosterone. Corticosterone + NADP+ <=> 11-Dehydrocorticosterone + NADPH + H+ (R03848, EC 1.1.1.146). Catalysed by corticosteroid 11-beta-dehydrogenase isozyme 1: HSD11B1L.
* 11beta-Hydroxyprogesterone => 21-Deoxycortisol. 21-Deoxycortisol + [Oxidized NADPH---hemoprotein reductase] + H2O <=> 11beta-Hydroxyprogesterone + [Reduced NADPH---hemoprotein reductase] + Oxygen (R04852, EC 1.14.14.19). Catalysed by steroid 17alpha-monooxygenase / 17alpha-hydroxyprogesterone deacetylase: CYP17A1.
* Progesterone => 5beta-Pregnane-3,20-dione. Progesterone + NADPH + H+ <=> 5beta-Pregnane-3,20-dione + NADP+ (R02219, EC 1.3.1.3). Catalysed by 3-oxo-5-beta-steroid 4-dehydrogenase: AKR1D1.
* Dehydroepiandrosterone => Dehydroepiandrosterone sulfate. 3'-Phosphoadenylyl sulfate + Dehydroepiandrosterone <=> Adenosine 3',5'-bisphosphate + Dehydroepiandrosterone sulfate (R03405, EC 2.8.2.2). Catalysed by alcohol sulfotransferase: SULT2B1.
* Dehydroepiandrosterone sulfate => Dehydroepiandrosterone. Dehydroepiandrosterone sulfate + H2O <=> Dehydroepiandrosterone + Sulfate (R03404, EC 3.1.6.2). Catalysed by steryl-sulfatase: STS.
* Dehydroepiandrosterone => Androstenediol. Androstenediol + NAD+ <=> Dehydroepiandrosterone + NADH + H+ (R03406, EC 1.1.1.51). Catalysed by aldo-keto reductase family 1 member C3: 109378613.
* Androstenediol => Testosterone. Testosterone + H+ + NADH <=> Androstenediol + NAD+ (R02499, EC 1.1.1.145, 5.3.3.1). Catalysed by 3beta-hydroxy-Delta5-steroid dehydrogenase / steroid Delta-isomerase: HSD3B2.
* Testosterone => 5beta-Dihydrotestosterone. 5beta-Dihydrotestosterone + NADP+ <=> Testosterone + NADPH + H+ (R02498, EC 1.3.1.3). Catalysed by 3-oxo-5-beta-steroid 4-dehydrogenase: AKR1D1.
* Testosterone => 19-Hydroxytestosterone. Testosterone + [Reduced NADPH---hemoprotein reductase] + Oxygen <=> 19-Hydroxytestosterone + [Oxidized NADPH---hemoprotein reductase] + H2O (R02501, EC 1.14.14.14). Catalysed by aromatase: CYP19A1.
* 19-Hydroxytestosterone => 19-Oxotestosterone. 19-Hydroxytestosterone + [Reduced NADPH---hemoprotein reductase] + Oxygen <=> 19-Oxotestosterone + [Oxidized NADPH---hemoprotein reductase] + 2 H2O (R04761, EC 1.14.14.14). Catalysed by aromatase: CYP19A1.
* 19-Oxotestosterone => Estradiol-17beta. 19-Oxotestosterone + Oxygen + [Reduced NADPH---hemoprotein reductase] <=> Estradiol-17beta + Formate + [Oxidized NADPH---hemoprotein reductase] + H2O (R03087, EC 1.14.14.14). Catalysed by aromatase: CYP19A1.
* Estradiol-17beta <=> Estrone. Estradiol-17beta + NAD+ <=> Estrone + NADH + H+ (R02352, EC 1.1.1.51, 1.1.1.62). Catalysed by 17beta-estradiol 17-dehydrogenase: HSD17B1; aldo-keto reductase family 1 member C3: 109378613; 17beta-estradiol 17-dehydrogenase / very-long-chain 3-oxoacyl-CoA reductase: HSD17B12; 17beta-estradiol 17-dehydrogenase / 3alpha(17beta)-hydroxysteroid dehydrogenase (NAD+): HSD17B2; 17beta-estradiol 17-dehydrogenase / 3alpha(17beta)-hydroxysteroid dehydrogenase (NAD+) / 3-oxoacyl-[acyl-carrier protein] reductase alpha subunit: HSD17B8; 17beta-estradiol 17-dehydrogenase / 3beta-hydroxysteroid 3-dehydrogenase: HSD17B7.
* Estrone => 2-Hydroxyestrone. Estrone + H+ + Oxygen + NADH <=> 2-Hydroxyestrone + NAD+ + H2O (R02354, EC 1.14.14.1). Catalysed by cytochrome P450 family 1 subfamily A1: CYP1A1 (109396247).
* 2-Hydroxyestrone => 2-Methoxyestrone. 2-Hydroxyestrone + S-Adenosyl-L-methionine <=> 2-Methoxyestrone + S-Adenosyl-L-homocysteine (R04762, EC 2.1.1.6). Catalysed by catechol O-methyltransferase: 109372420, COMT (109373208).
* 2-Methoxyestrone => 2-Methoxyestrone 3-glucuronide. 2-Methoxyestrone + UDP-glucuronate <=> 2-Methoxyestrone 3-glucuronide + UDP (R04353, EC 2.4.1.17). Catalysed by glucuronosyltransferase: 109375062, 109376175, 109376177, 109376178, 109376179, 109377020, 109377021.
* Estrone => 2-Hydroxyestrone. Estrone + H+ + Oxygen + NADPH <=> 2-Hydroxyestrone + NADP+ + H2O (R02355, EC 1.14.14.1). Catalysed by cytochrome P450 family 1 subfamily A1: CYP1A1.
* Estrone => 16alpha-Hydroxyestrone. Estrone + H+ + Oxygen + NADPH <=> 16alpha-Hydroxyestrone + NADP+ + H2O (R02356, EC 1.14.14.1). Catalysed by cytochrome P450 family 3 subfamily A: 109378053.
* Estrone => Estrone glucuronide. Estrone + UDP-glucuronate <=> Estrone glucuronide + UDP (R02358, EC 2.4.1.17). Catalysed by glucuronosyltransferase: 109375062, 109376175, 109376177, 109376178, 109376179, 109377020, 109377021.
* Estradiol-17beta <=> Estrone. Estradiol-17beta + NADP+ <=> Estrone + NADPH + H+ (R02353, EC 1.1.1.51, 1.1.1.62). Catalysed by 17beta-estradiol 17-dehydrogenase: HSD17B1; aldo-keto reductase family 1 member C3: 109378613; 17beta-estradiol 17-dehydrogenase / very-long-chain 3-oxoacyl-CoA reductase: HSD17B12; 17beta-estradiol 17-dehydrogenase / 3alpha(17beta)-hydroxysteroid dehydrogenase (NAD+): HSD17B2; 17beta-estradiol 17-dehydrogenase / 3alpha(17beta)-hydroxysteroid dehydrogenase (NAD+) / 3-oxoacyl-[acyl-carrier protein] reductase alpha subunit: HSD17B8; 17beta-estradiol 17-dehydrogenase / 3beta-hydroxysteroid 3-dehydrogenase: HSD17B7.
* Estradiol-17beta => 2-Hydroxyestradiol. Estradiol-17beta + H+ + Oxygen + NADH <=> 2-Hydroxyestradiol + NAD+ + H2O (R03088, EC 1.14.14.1). Catalysed by cytochrome P450 family 1 subfamily B1: CYP1B1 (109385488).
* 2-Hydroxyestradiol => 2-Methoxy-17beta-estradiol. 2-Hydroxyestradiol + S-Adenosyl-L-methionine <=> 2-Methoxy-17beta-estradiol + S-Adenosyl-L-homocysteine (R04764, EC 2.1.1.6). Catalysed by catechol O-methyltransferase: 109372420, COMT.
* 2-Methoxy-17beta-estradiol => 2-Methoxy-estradiol-17beta 3-glucuronide. 2-Methoxy-17beta-estradiol + UDP-glucuronate <=> 2-Methoxy-estradiol-17beta 3-glucuronide + UDP (R04354, EC 2.4.1.17). Catalysed by glucuronosyltransferase: 109375062, 109376175, 109376177, 109376178, 109376179, 109377020, 109377021.
* Estradiol-17beta => Estriol. Estradiol-17beta + H+ + Oxygen + NADPH <=> Estriol + NADP+ + H2O (R03089, EC 1.14.14.1). Catalysed by cytochrome P450 family 1 subfamily A1: CYP1A1.
* Estriol <=> 16alpha-Hydroxyestrone. Estriol + NAD+ <=> 16alpha-Hydroxyestrone + NADH + H+ (R04681, EC 1.1.1.62). Catalysed by 17beta-estradiol 17-dehydrogenase: HSD17B1; 17beta-estradiol 17-dehydrogenase / very-long-chain 3-oxoacyl-CoA reductase: HSD17B12; 17beta-estradiol 17-dehydrogenase / 3alpha(17beta)-hydroxysteroid dehydrogenase (NAD+): HSD17B2; 17beta-estradiol 17-dehydrogenase / 3alpha(17beta)-hydroxysteroid dehydrogenase (NAD+) / 3-oxoacyl-[acyl-carrier protein] reductase alpha subunit: HSD17B8; 17beta-estradiol 17-dehydrogenase / 3beta-hydroxysteroid 3-dehydrogenase: HSD17B7.
* Estriol <=> 16alpha-Hydroxyestrone. Estriol + NADP+ <=> 16alpha-Hydroxyestrone + NADPH + H+ (R04682, EC 1.1.1.62). Catalysed by 17beta-estradiol 17-dehydrogenase: HSD17B1; 17beta-estradiol 17-dehydrogenase / very-long-chain 3-oxoacyl-CoA reductase: HSD17B12; 17beta-estradiol 17-dehydrogenase / 3alpha(17beta)-hydroxysteroid dehydrogenase (NAD+): HSD17B2; 17beta-estradiol 17-dehydrogenase / 3alpha(17beta)-hydroxysteroid dehydrogenase (NAD+) / 3-oxoacyl-[acyl-carrier protein] reductase alpha subunit: HSD17B8; 17beta-estradiol 17-dehydrogenase / 3beta-hydroxysteroid 3-dehydrogenase: HSD17B7.
* Estriol => 16-Glucuronide-estriol. UDP-glucuronate + Estriol <=> UDP + 16-Glucuronide-estriol (R04683, EC 2.4.1.17). Catalysed by glucuronosyltransferase: 109375062, 109376175, 109376177, 109376178, 109376179, 109377020, 109377021.
* Estradiol-17beta => 2-Hydroxyestradiol. Estradiol-17beta + H+ + Oxygen + NADPH <=> 2-Hydroxyestradiol + NADP+ + H2O (R03090, EC 1.14.14.1). Catalysed by cytochrome P450 family 1 subfamily B1: CYP1B1.
* Estradiol-17beta => Estradiol-17beta 3-glucuronide. Estradiol-17beta + UDP-glucuronate <=> Estradiol-17beta 3-glucuronide + UDP (R03091, EC 2.4.1.17). Catalysed by glucuronosyltransferase: 109375062, 109376175, 109376177, 109376178, 109376179, 109377020, 109377021.
* Testosterone => Testosterone glucuronide. Testosterone + UDP-glucuronate <=> Testosterone glucuronide + UDP (R02502, EC 2.4.1.17). Catalysed by glucuronosyltransferase: 109375062, 109376175, 109376177, 109376178, 109376179, 109377020, 109377021.
* Dehydroepiandrosterone => Androstenediol. Androstenediol + NADP+ <=> Dehydroepiandrosterone + NADPH + H+ (R03407, EC 1.1.1.51). Catalysed by aldo-keto reductase family 1 member C3: 109378613.
* Dehydroepiandrosterone <=> 16alpha-Hydroxydehydroepiandrosterone. Dehydroepiandrosterone + H+ + Oxygen + NADPH <=> 16alpha-Hydroxydehydroepiandrosterone + NADP+ + H2O (R03408, EC 1.14.14.1, 1.14.14.-). Catalysed by cytochrome P450 family 1 subfamily A1: CYP1A1; cytochrome P450 family 1 subfamily A2: CYP1A2 (109396253); cytochrome P450 family 2 subfamily B: 109376598, 109376600; cytochrome P450 family 2 subfamily C: 109379576, 109380905, 109380969, 109380970; cytochrome P450 family 2 subfamily D: CYP2D6 (109371456); cytochrome P450 family 2 subfamily E1: CYP2E1 (109383522); cytochrome P450 family 3 subfamily A: 109378053.
* 16alpha-Hydroxydehydroepiandrosterone => 16alpha-Hydroxyandrost-4-ene-3,17-dione. 16alpha-Hydroxyandrost-4-ene-3,17-dione + H+ + NADH <=> 16alpha-Hydroxydehydroepiandrosterone + NAD+ (R04678, EC 1.1.1.145, 5.3.3.1). Catalysed by 3beta-hydroxy-Delta5-steroid dehydrogenase / steroid Delta-isomerase: HSD3B2.
* Dehydroepiandrosterone => 7alpha-Hydroxydehydroepiandrosterone. Dehydroepiandrosterone + Oxygen + [Reduced NADPH---hemoprotein reductase] <=> 7alpha-Hydroxydehydroepiandrosterone + [Oxidized NADPH---hemoprotein reductase] + H2O (R08961, EC 1.14.14.23). Catalysed by cholesterol 7alpha-monooxygenase: CYP7A1 (109376133).
* Aldosterone => 11beta,21-Dihydroxy-3,20-oxo-5beta-pregnan-18-al. 11beta,21-Dihydroxy-3,20-oxo-5beta-pregnan-18-al + NADP+ <=> Aldosterone + NADPH + H+ (R03713, EC 1.3.1.3). Catalysed by 3-oxo-5-beta-steroid 4-dehydrogenase: AKR1D1.
* Cortisone => 17alpha,21-Dihydroxy-5beta-pregnane-3,11,20-trione. 17alpha,21-Dihydroxy-5beta-pregnane-3,11,20-trione + NADP+ <=> Cortisone + NADPH + H+ (R02893, EC 1.3.1.3). Catalysed by 3-oxo-5-beta-steroid 4-dehydrogenase: AKR1D1.
* Estrone 3-sulfate => Estrone. 3'-Phosphoadenylyl sulfate + Estrone <=> Adenosine 3',5'-bisphosphate + Estrone 3-sulfate (R02350, EC 2.8.2.4). Catalysed by estrone sulfotransferase: 109377024.
* Tetrahydrocorticosterone => 3alpha,21-Dihydroxy-5beta-pregnane-11,20-dione. Tetrahydrocorticosterone + NADP+ <=> 3alpha,21-Dihydroxy-5beta-pregnane-11,20-dione + NADPH + H+ (R04840, EC 1.1.1.146). Catalysed by corticosteroid 11-beta-dehydrogenase isozyme 1: HSD11B1L.

Other genes on the map:
* DHRS11 (109379798): dehydrogenase/reductase SDR family member 11 [K22970; EC 1.1.1.62, 1.1.1.270]

Compounds on the reference map, across all species:
Cholesterol; Androstenedione; Progesterone; Estrone; Androsterone; Testosterone; 5alpha-Androstane-3,17-dione; Cortisol; Cortisone; Estradiol-17beta; 18-Hydroxycorticosterone; 17alpha-Hydroxyprogesterone; Dehydroepiandrosterone; Aldosterone; Pregnenolone; Corticosterone; 4-Methylpentanal; Estradiol-17alpha; Estrone 3-sulfate; 11-Deoxycorticosterone; 5alpha-Pregnane-3,20-dione; 5beta-Androstane-3,17-dione; Androstan-3alpha,17beta-diol; Dihydrotestosterone; 6beta-Hydroxy-17beta-estradiol; 20alpha-Hydroxy-4-pregnen-3-one; Androstenediol; Etiocholanolone; 17alpha,20alpha-Dihydroxypregn-4-en-3-one; Dehydroepiandrosterone sulfate; Testololactone; 17alpha-Hydroxypregnenolone; 16alpha-Hydroxydehydroepiandrosterone; 16alpha-Hydroxyandrost-4-ene-3,17-dione; Estriol; 11beta-Hydroxyandrost-4-ene-3,17-dione; Adrenosterone; 19-Hydroxyandrost-4-ene-3,17-dione; 7alpha-Hydroxytestosterone; 5beta-Dihydrotestosterone; 19-Hydroxytestosterone; 19-Oxotestosterone; 7alpha-Hydroxyandrost-4-ene-3,17-dione; 19-Oxoandrost-4-ene-3,17-dione; 2-Hydroxyestrone; 2-Methoxyestrone; 16alpha-Hydroxyestrone; 2-Hydroxyestradiol; 2-Methoxy-17beta-estradiol; 17alpha,21-Dihydroxy-5beta-pregnane-3,11,20-trione; Tetrahydrocortisone; Dihydrocortisol; Urocortisol; 11beta,21-Dihydroxy-3,20-oxo-5beta-pregnan-18-al; 3alpha,11beta,21-Trihydroxy-20-oxo-5beta-pregnan-18-al; 11beta,21-Dihydroxy-5beta-pregnane-3,20-dione; Tetrahydrocorticosterone; 21-Hydroxy-5beta-pregnane-3,11,20-trione; 3alpha,21-Dihydroxy-5beta-pregnane-11,20-dione; 5beta-Pregnane-3,20-dione; Pregnanolone; Cortolone; Cortol; 3alpha,20alpha,21-Trihydroxy-5beta-pregnan-11-one; Pregnanediol; 21-Hydroxypregnenolone; 17alpha,21-Dihydroxypregnenolone; 11-Deoxycortisol; 11beta,17alpha,21-Trihydroxypregnenolone; 11-Dehydrocorticosterone; 21-Deoxycortisol; 11beta-Hydroxyprogesterone; 17alpha,20alpha-Dihydroxycholesterol; 20alpha-Hydroxycholesterol; 20alpha,22beta-Dihydroxycholesterol; 22(R)-Hydroxycholesterol; Estradiol-17beta 3-glucuronide; 16-Glucuronide-estriol; Estradiol-17beta 3-sulfate; 2-Methoxyestrone 3-sulfate; 2-Methoxyestradiol-17beta 3-sulfate; 2-Methoxy-estradiol-17beta 3-glucuronide; 2-Methoxyestrone 3-glucuronide; Estrone glucuronide; Testosterone glucuronide; Androsterone glucuronide; Etiocholan-3alpha-ol-17-one 3-glucuronide; Allopregnanolone; Allotetrahydrodeoxycorticosterone; 7alpha-Hydroxypregnenolone; Aldosterone hemiacetal; 5alpha-Dihydrodeoxycorticosterone; 5alpha-Pregnan-20alpha-ol-3-one; 5alpha-Pregnane-3alpha,20alpha-diol; Cholesterol sulfate; 3beta-Hydroxypregn-5-en-20-one sulfate; 7alpha-Hydroxydehydroepiandrosterone; 11beta,17beta-Dihydroxy-4-androsten-3-one; 5alpha-Pregnan-17alpha-ol-3,20-dione; 5alpha-Pregnane-3alpha,17alpha-diol-20-one

Modules complete in this genome:
* Steroid hormone biosynthesis, cholesterol => pregnenolone => progesterone (M00107)
* C21-Steroid hormone biosynthesis, progesterone => cortisol/cortisone (M00109)
* C19/C18-Steroid hormone biosynthesis, pregnenolone => androstenedione => estrone (M00110)
* C19-Steroid hormone biosynthesis, pregnenolone => testosterone => dihydrotestosterone (M00976)

Related pathways:
* Steroid biosynthesis
